Heme biosynthesis in Methanofollis aquaemaris N2F9704

Genome GCF_017357525.1 (Euryarchaeota); 9 of 14 orthologous groups present.

- GlnS, Glutamyl-tRNA synthetase (COG0008; EC 6.1.1.17): RJ40_RS09635 (WP_265580640.1, 560 aa)
- HemA, Glutamyl-tRNA reductase (COG0373; EC 1.2.1.70): RJ40_RS00090 (WP_265582585.1, 414 aa)
- HemL, Glutamate-1-semialdehyde aminotransferase (COG0001; EC 5.4.3.8): RJ40_RS00080 (WP_265581302.1, 416 aa)
- HemB, Delta-aminolevulinic acid dehydratase (porphobilinogen synthase) (COG0113; EC 4.2.1.24): RJ40_RS00085 (WP_265581303.1, 328 aa)
- HemC, Porphobilinogen deaminase (COG0181; EC 2.5.1.61): RJ40_RS00075 (WP_265581301.1, 294 aa)
- HemD, Uroporphyrinogen-III synthase (COG1587; EC 4.2.1.75): RJ40_RS06525 (WP_265582540.1, 232 aa)
- FldA, Protoporphyrinogen IX dehydrogenase (menaquionone) (COG0716; EC 1.3.5.3): RJ40_RS08205 (WP_265580371.1, 156 aa)
- HemY, Protoporphyrinogen IX oxidase (COG1232; EC 1.3.3.4): RJ40_RS11025 (WP_265580903.1, 410 aa), RJ40_RS12760 (WP_265581243.1, 446 aa)
- CysG2, Siroheme synthase (precorrin-2 oxidase/ferrochelatase domain) (COG1648; EC 1.3.1.76): RJ40_RS00095 (WP_265581304.1, 206 aa)
Not found in this genome: HemE (COG0407), HemF (COG0408), HemN (COG0635), HemJ (COG1981), HemH (COG0276)
